Basal transcription factors - Bombus huntii (Hunt bumble bee)
KEGG pathway bhun03022
Organism: Bombus huntii (Hunt bumble bee) (Eukaryotes > Animals > Insects > Hymenoptera)
Projected from a reference pathway through KEGG orthologs, so not all of it need apply to this organism.
Class: Genetic Information Processing > Transcription

Genes:
TfIIA-L (126871909): transcription initiation factor IIA subunit 1 isoform X1 [K03122]
TfIIA-S (126868430): transcription initiation factor IIA subunit 2 [K03123]
TfIIB (126867483): transcription initiation factor IIB [K03124]
Trf2 (126868102): TATA box-binding protein-like 1 [K03120]
Tbp (126875093): TATA-box-binding protein [K03120]
Trf (126878082): uncharacterized protein LOC126878082 [K03120]
Taf1 (126867109): transcription initiation factor TFIID subunit 1 isoform X1 [K03125; EC 2.3.1.48, 2.7.11.1]
Taf2 (126864569): transcription initiation factor TFIID subunit 2 [K03128]
Taf7 (126865149): transcription initiation factor TFIID subunit 7 [K03132]
Taf8 (126870090): transcription initiation factor TFIID subunit 8 isoform X1 [K14649]
Taf3 (126867098): transcription initiation factor TFIID subunit 3 isoform X1 [K14650]
126874214: transcription initiation factor TFIID subunit 10-like [K03134]
Taf5 (126863861): transcription initiation factor TFIID subunit 5 [K03130]
wda (126869732): TAF5-like RNA polymerase II p300/CBP-associated factor-associated factor 65 kDa subunit 5L isoform X1 [K03130]
Taf4 (126870784): transcription initiation factor TFIID subunit 4 isoform X1 [K03129]
Taf12 (126863667): transcription initiation factor TFIID subunit 12 [K03126]
126863365: uncharacterized protein LOC126863365 [K03131]
126864282: transcription initiation factor TFIID subunit 6-like isoform X1 [K03131]
Taf9 (126867163): transcription initiation factor TFIID subunit 9-like [K03133]
126867164: transcription initiation factor TFIID subunit 9-like [K03133]
Taf11 (126875173): transcription initiation factor TFIID subunit 11 [K03135]
Taf13 (126864121): transcription initiation factor TFIID subunit 13 [K03127]
TfIIEalpha (126866367): general transcription factor IIE subunit 1 [K03136]
TfIIEbeta (126872374): general transcription factor IIE subunit 2 [K03137]
TfIIFalpha (126866852): general transcription factor IIF subunit 1 [K03138]
TfIIFbeta (126866305): general transcription factor IIF subunit 2 [K03139; EC 5.6.2.-]
Tfb1 (126868236): general transcription factor IIH subunit 1 [K03141]
Ssl1 (126875738): general transcription factor IIH subunit 2 [K03142]
Tfb4 (126873907): general transcription factor IIH subunit 3 [K03143]
mrn (126868898): general transcription factor IIH subunit 4 isoform X1 [K03144]
hay (126863851): general transcription and DNA repair factor IIH helicase subunit XPB isoform X1 [K10843; EC 5.6.2.4]
Xpd (126868542): general transcription and DNA repair factor IIH helicase subunit XPD isoform X1 [K10844; EC 5.6.2.3]
Tfb5 (126864430): general transcription factor IIH subunit 5 [K10845]
Cdk7 (126878066): cyclin-dependent kinase 7 [K02202; EC 2.7.11.22, 2.7.11.23]
Mat1 (126867477): CDK-activating kinase assembly factor MAT1 [K10842]
CycH (126872442): cyclin-H isoform X1 [K06634]
